mannitol biosynthesis

Organism: Phyllostachys edulis
Source: MosobambooCyc enzyme list, placed on PMN pathways by enzyme name (computationally predicted pathway/genome database)

Reactions in order:
1. β-D-fructofuranose 6-phosphate <=> D-mannopyranose 6-phosphate (EC 5.3.1.8; MANNPISOM-RXN)
   enzyme: mannose-6-phosphate isomerase, encoded by PH02Gene27305, PH02Gene13215, PH02Gene17969, PH02Gene22679, PH02Gene43401, PH02Gene51303, PH02Gene50748, PH02Gene33976
2. D-mannopyranose 6-phosphate + NADPH + H+ => NADP+ + D-mannitol 1-phosphate (EC 1.1.1.224; MANNOSE-6-PHOSPHATE-6-REDUCTASE-RXN)
   no enzyme is linked to this step in the database
3. H2O + D-mannitol 1-phosphate => phosphate + D-mannitol (EC 3.1.3.22; MANNITOL-1-PHOSPHATASE-RXN)
   enzyme: mannitol-1-phosphatase, encoded by PH02Gene42184, PH02Gene19684, PH02Gene37110

Genes (11): PH02Gene27305, PH02Gene13215, PH02Gene17969, PH02Gene22679, PH02Gene43401, PH02Gene51303, PH02Gene50748, PH02Gene33976, PH02Gene42184, PH02Gene19684, PH02Gene37110

Identifier: PWY-3881
Pathway class: Alditol Biosynthesis
Evidence in the reference record: computational

Summary (from the reference record of this pathway):
Mannitol, a six carbon polyol, is the most widely distributed sugar alcohol in nature and has been reported in more than 100 species of vascular plants. Mannitol is known as a 'compatible solute' because its accumulation does not interfere with normal metabolism. High compatible solute concentrations prevent loss of water or balance salt accumulation; however protection may also occur at concentrations too low for significant osmotic effects. It has been suggested that sugar alcohols, because of their water-like hydroxyl groups, may mimic the structure of water and maintain an artificial sphere of hydration around macromolecules. They have also been postulated as scavengers of activated oxygen species preventing peroxidation of lipids and resulting cell damage. In plants, mannitol comprises a significant portion of the soluble carbohydrates in many species. Mannitol synthesis occurs simultaneously with either sucrose synthesis or with raffinose saccharide synthesis. To date no plants have been found that only produce mannitol. Mannitol is a major photosynthetic product and form of transportable carbohydrate comprising 10 to 60% of the soluble carbohydrates. Additionally, mannitol-producing plants exhibit a high degree of salt tolerance. In higher plants, mannitol biosynthesis occurs via the isomerization of fructose-6-phosphate to mannose-6-phosphate which is in turn converted to mannitol-1-phosphate by the NADPH-dependent mannose-6-phosphate reductase, M6PR. The final step of conversion of mannitol-1-phosphate to mannitol is irreversible. Interestingly, transgenic Arabidopsis plants overexpressing Apium graveolens M6PR were shown to produce mannitol but also a mannitol-derivative: 1-O-β-D-glucopyranosyl-D-mannitol (GPM), one of two constituents of the industrial sweetener isomalt. Incidentally, these transgenic plants were also shown to have increased salt-tolerance without any observed phenotypical defects.
